A KEGG organism pathway
Organism: Dictyostelium purpureum (cellular slime mold) (Eukaryotes > Protists > Amoebozoa > Dictyostelia)
Projected from a reference pathway through KEGG orthologs, so not all of it need apply to this organism.

[Genes]
  DICPUDRAFT_28208: DNA polymerase delta catalytic subunit [K02327; EC 2.7.7.7]
  DICPUDRAFT_94345: hypothetical protein [K07466]
  DICPUDRAFT_55353: hypothetical protein [K08737]
  DICPUDRAFT_153264: hypothetical protein [K08739]
  DICPUDRAFT_25751: hypothetical protein [K10747; EC 6.5.1.1, 6.5.1.6, 6.5.1.7]
  DICPUDRAFT_150434: replication factor C subunit [K10755]
  DICPUDRAFT_44017: replication factor C subunit [K10755]
  DICPUDRAFT_153140: hypothetical protein [K10756]
  DICPUDRAFT_34783: replication factor C subunit [K10756]

This pathway is Mismatch repair - Dictyostelium purpureum (cellular slime mold).
KEGG pathway dpp03430
Class: Genetic Information Processing > Replication and repair
